One subsystem of AGORA2 Mesorhizobium loti MAFF303099, a genome-scale metabolic model of Mesorhizobium loti MAFF303099, version 2.01: 13 reactions and 19 genes.
Reactions are grouped by the subsystem they have in other AGORA2 strains.

1. Adenosine Deaminase, EC 3.5.4.4
   Adenosine + H2O + H+ -> Inosine + Ammonium  (cytoplasm)
   Genes: g.571.peg.1907

2. Purine-Nucleoside Phosphorylase (Inosine), EC 2.4.2.1, 2.4.2.15
   Inosine + phosphate <-> Hypoxanthine + alpha-D-Ribose 1-phosphate  (cytoplasm)
   Genes: g.571.peg.1230 or g.571.peg.7361 or g.571.peg.5092

3. Purine-Nucleoside Phosphorylase (Deoxyinosine), EC 2.4.2.1, 2.4.2.4
   Deoxyinosine + phosphate <-> 2-Deoxy-D-ribose 1-phosphate + Hypoxanthine  (cytoplasm)
   Genes: g.571.peg.5092 or g.571.peg.7361 or g.571.peg.1230

4. Purine-Nucleoside Phosphorylase (Deoxyadenosine), EC 2.4.2.1
   2-deoxyadenosine + phosphate <-> 2-Deoxy-D-ribose 1-phosphate + Adenine  (cytoplasm)
   Genes: g.571.peg.1230 or g.571.peg.7361 or g.571.peg.5092

5. Purine-Nucleoside Phosphorylase (Deoxyguanosine), EC 2.4.2.1, 2.4.2.4
   Deoxyguanosine + phosphate <-> 2-Deoxy-D-ribose 1-phosphate + Guanine  (cytoplasm)
   Genes: g.571.peg.1230 or g.571.peg.5092 or g.571.peg.7361

6. Guanine Deaminase, EC 3.5.4.3
   Guanine + H2O + H+ -> Ammonium + Xanthine  (cytoplasm)
   Genes: g.571.peg.2994 or g.571.peg.1907

7. Xanthine phosphoribosyltransferase, reversible, EC 2.4.2.22, 2.4.2.8
   Diphosphate + Xanthosine 5-phosphate <-> 5-Phospho-alpha-D-ribose 1-diphosphate + Xanthine  (cytoplasm)
   Genes: g.571.peg.1464 or g.571.peg.238

8. Xanthine:NAD+ Oxidoreductase, EC 1.17.1.4
   H2O + NAD+ + Xanthine -> H+ + NADH + Urate  (cytoplasm)
   Genes: g.571.peg.804 or ((g.571.peg.786 or g.571.peg.3742) and (g.571.peg.629 or g.571.peg.3873) and (g.571.peg.3766 or g.571.peg.3742 or g.571.peg.14))

9. Purine-Nucleoside Phosphorylase (Guanosine), EC 2.4.2.1, 2.4.2.15
   Guanosine + phosphate <-> Guanine + alpha-D-Ribose 1-phosphate  (cytoplasm)
   Genes: g.571.peg.1230 or g.571.peg.5092 or g.571.peg.7361

10. adenosine hydrolase, EC 3.2.2.8
   Adenosine + H2O -> Adenine + D-ribose  (cytoplasm)
   Genes: g.571.peg.1114 or g.571.peg.5746 or g.571.peg.3853

11. allantoate amidinohydrolase decarboxylating, EC 3.5.3.9
   allantoate + H2O + 2 H+ -> CO2 + Ammonium + Ureidoglycine  (cytoplasm)
   Genes: g.571.peg.7099

12. Ureidoglycine aminohydrolase, EC 3.5.3.26
   H2O + Ureidoglycine <-> Ammonium + (-)-Ureidoglycolate  (cytoplasm)
   Genes: g.571.peg.7099

13. 5-Nucleotidase (IMP), EC 3.1.3.5, 3.1.3.99
   H2O + IMP -> Inosine + phosphate  (cytoplasm)
   Genes: g.571.peg.1155

Genes: g.571.peg.1907, g.571.peg.1114, g.571.peg.5746, g.571.peg.3853, g.571.peg.7099, g.571.peg.2994, g.571.peg.1155, g.571.peg.1230, g.571.peg.7361, g.571.peg.5092, g.571.peg.1464, g.571.peg.238, g.571.peg.804, g.571.peg.786, g.571.peg.3742, g.571.peg.629, g.571.peg.3873, g.571.peg.3766, g.571.peg.14

Subsystem: Purine catabolism